Cell Envelope Biosynthesis in Desulfosporosinus orientis DSM 765
Subsystem of EMBL GEMs Desulfosporosinus orientis DSM 765, a genome-scale metabolic model of Desulfosporosinus orientis DSM 765. It holds 108 reactions and 52 genes.
The model file names no subsystems; reactions are grouped by the subsystem or pathway that their identifiers have in BiGG, VMH, KEGG or MetaCyc, so a group may be only a fragment of its pathway.

1. 3-oxoacyl-[acyl-carrier-protein] reductase (n-C4:0), EC 1.1.1.100
   Acetoacetyl-ACP + H+ + NADPH ⇌ (3R)-3-Hydroxyacyl-[acyl-carrier protein] + NADP+  (cytosol)
   Genes: WP_014184078.1 or WP_014184271.1 or WP_014185376.1 or WP_014186913.1

2. 3-hydroxyacyl-[acyl-carrier-protein] dehydratase (n-C4:0), EC 4.2.1.58
   (3R)-3-Hydroxyacyl-[acyl-carrier protein] → But-2-enoyl-[acyl-carrier protein] + H2O  (cytosol)
   Genes: WP_014187683.1

3. Enoyl-[acyl-carrier-protein] reductase (NADH) (n-C4:0), EC 2.3.1.-
   But-2-enoyl-[acyl-carrier protein] + H+ + NADH → Butyryl-ACP (n-C4:0ACP) + NAD+  (cytosol)
   Genes: WP_014186915.1

4. 3-oxoacyl-[acyl-carrier-protein] synthase (n-C6:0), EC 2.3.1.86
   Butyryl-ACP (n-C4:0ACP) + H+ + Malonyl-[acyl-carrier protein] → 3-Oxohexanoyl-[acyl-carrier protein] + Acyl carrier protein + CO2  (cytosol)
   Genes: WP_014186910.1 or WP_014186916.1

5. 3-oxoacyl-[acyl-carrier-protein] reductase (n-C6:0), EC 2.3.1.86
   3-Oxohexanoyl-[acyl-carrier protein] + H+ + NADPH ⇌ (R)-3-Hydroxyhexanoyl-[acyl-carrier protein] + NADP+  (cytosol)
   Genes: WP_014184078.1 or WP_014184271.1 or WP_014185376.1 or WP_014186913.1

6. 3-hydroxyacyl-[acyl-carrier-protein] dehydratase (n-C6:0), EC 4.2.1.59
   (R)-3-Hydroxyhexanoyl-[acyl-carrier protein] → H2O + Trans-Hex-2-enoyl-[acyl-carrier protein]  (cytosol)
   Genes: WP_014187683.1

7. Enoyl-[acyl-carrier-protein] reductase (NADH) (n-C6:0), EC 2.3.1.-
   H+ + NADH + Trans-Hex-2-enoyl-[acyl-carrier protein] → Hexanoyl-ACP (n-C6:0ACP) + NAD+  (cytosol)
   Genes: WP_014186915.1

8. 3-oxoacyl-[acyl-carrier-protein] synthase (n-C8:0), EC 2.3.1.86
   H+ + Hexanoyl-ACP (n-C6:0ACP) + Malonyl-[acyl-carrier protein] → 3-Oxooctanoyl-[acyl-carrier protein] + Acyl carrier protein + CO2  (cytosol)
   Genes: WP_014186910.1 or WP_014186916.1

9. 3-oxoacyl-[acyl-carrier-protein] reductase (n-C8:0), EC 2.3.1.86
   3-Oxooctanoyl-[acyl-carrier protein] + H+ + NADPH ⇌ (R)-3-Hydroxyoctanoyl-[acyl-carrier protein] + NADP+  (cytosol)
   Genes: WP_014184078.1 or WP_014184271.1 or WP_014185376.1 or WP_014186913.1

10. 3-hydroxyacyl-[acyl-carrier-protein] dehydratase (n-C8:0), EC 4.2.1.59
   (R)-3-Hydroxyoctanoyl-[acyl-carrier protein] → H2O + Trans-Oct-2-enoyl-[acyl-carrier protein]  (cytosol)
   Genes: WP_014187683.1

11. Enoyl-[acyl-carrier-protein] reductase (NADH) (n-C8:0), EC 2.3.1.-
   H+ + NADH + Trans-Oct-2-enoyl-[acyl-carrier protein] → NAD+ + Octanoyl-ACP (n-C8:0ACP)  (cytosol)
   Genes: WP_014186915.1

12. 3-oxoacyl-[acyl-carrier-protein] synthase (n-C10:0), EC 2.3.1.86
   H+ + Malonyl-[acyl-carrier protein] + Octanoyl-ACP (n-C8:0ACP) → 3-Oxodecanoyl-[acyl-carrier protein] + Acyl carrier protein + CO2  (cytosol)
   Genes: WP_014186910.1 or WP_014186916.1

13. 3-oxoacyl-[acyl-carrier-protein] reductase (n-C10:0), EC 2.3.1.86
   3-Oxodecanoyl-[acyl-carrier protein] + H+ + NADPH ⇌ (R)-3-Hydroxydecanoyl-[acyl-carrier protein] + NADP+  (cytosol)
   Genes: WP_014184078.1 or WP_014184271.1 or WP_014185376.1 or WP_014186913.1

14. 3-hydroxyacyl-[acyl-carrier-protein] dehydratase (n-C10:0), EC 4.2.1.59
   (R)-3-Hydroxydecanoyl-[acyl-carrier protein] → H2O + Trans-Dec-2-enoyl-[acyl-carrier protein]  (cytosol)
   Genes: WP_014187683.1

15. Enoyl-[acyl-carrier-protein] reductase (NADH) (n-C10:0), EC 2.3.1.-
   H+ + NADH + Trans-Dec-2-enoyl-[acyl-carrier protein] → Decanoyl-ACP (n-C10:0ACP) + NAD+  (cytosol)
   Genes: WP_014186915.1

16. 3-oxoacyl-[acyl-carrier-protein] synthase (n-C12:0), EC 2.3.1.86
   Decanoyl-ACP (n-C10:0ACP) + H+ + Malonyl-[acyl-carrier protein] → 3-Oxododecanoyl-[acyl-carrier protein] + Acyl carrier protein + CO2  (cytosol)
   Genes: WP_014186910.1 or WP_014186916.1

17. 3-oxoacyl-[acyl-carrier-protein] reductase (n-C12:0), EC 2.3.1.86
   3-Oxododecanoyl-[acyl-carrier protein] + H+ + NADPH ⇌ (R)-3-Hydroxydodecanoyl-[acyl-carrier protein] + NADP+  (cytosol)
   Genes: WP_014184078.1 or WP_014184271.1 or WP_014185376.1 or WP_014186913.1

18. 3-hydroxyacyl-[acyl-carrier-protein] dehydratase (n-C12:0), EC 4.2.1.59
   (R)-3-Hydroxydodecanoyl-[acyl-carrier protein] → H2O + Trans-Dodec-2-enoyl-[acyl-carrier protein]  (cytosol)
   Genes: WP_014187683.1

19. Enoyl-[acyl-carrier-protein] reductase (NADH) (n-C12:0), EC 2.3.1.-
   H+ + NADH + Trans-Dodec-2-enoyl-[acyl-carrier protein] → Dodecanoyl-ACP (n-C12:0ACP) + NAD+  (cytosol)
   Genes: WP_014186915.1

20. 3-oxoacyl-[acyl-carrier-protein] synthase (n-C14:0), EC 2.3.1.86
   Dodecanoyl-ACP (n-C12:0ACP) + H+ + Malonyl-[acyl-carrier protein] → 3-Oxotetradecanoyl-[acyl-carrier protein] + Acyl carrier protein + CO2  (cytosol)
   Genes: WP_014186910.1 or WP_014186916.1

21. 3-oxoacyl-[acyl-carrier-protein] reductase (n-C14:0), EC 2.3.1.86
   3-Oxotetradecanoyl-[acyl-carrier protein] + H+ + NADPH ⇌ (R)-3-Hydroxytetradecanoyl-[acyl-carrier protein] + NADP+  (cytosol)
   Genes: WP_014184078.1 or WP_014184271.1 or WP_014185376.1 or WP_014186913.1

22. 3-hydroxyacyl-[acyl-carrier-protein] dehydratase (n-C14:0), EC 4.2.1.59
   (R)-3-Hydroxytetradecanoyl-[acyl-carrier protein] → H2O + Trans-Tetradec-2-enoyl-[acyl-carrier protein]  (cytosol)
   Genes: WP_014187683.1

23. Enoyl-[acyl-carrier-protein] reductase (NADH) (n-C14:0), EC 2.3.1.-
   H+ + NADH + Trans-Tetradec-2-enoyl-[acyl-carrier protein] → Myristoyl-ACP (n-C14:0ACP) + NAD+  (cytosol)
   Genes: WP_014186915.1

24. 3-oxoacyl-[acyl-carrier-protein] synthase (n-C16:0), EC 2.3.1.86
   H+ + Malonyl-[acyl-carrier protein] + Myristoyl-ACP (n-C14:0ACP) → 3-Oxohexadecanoyl-[acyl-carrier protein] + Acyl carrier protein + CO2  (cytosol)
   Genes: WP_014186910.1 or WP_014186916.1

25. 3-oxoacyl-[acyl-carrier-protein] reductase (n-C16:0), EC 2.3.1.86
   3-Oxohexadecanoyl-[acyl-carrier protein] + H+ + NADPH ⇌ R-3-hydroxypalmitoyl-[acyl-carrier protein] + NADP+  (cytosol)
   Genes: WP_014184078.1 or WP_014184271.1 or WP_014185376.1 or WP_014186913.1

26. 3-hydroxyacyl-[acyl-carrier-protein] dehydratase (n-C16:0), EC 4.2.1.59
   R-3-hydroxypalmitoyl-[acyl-carrier protein] → H2O + Trans-Hexadec-2-enoyl-[acyl-carrier protein]  (cytosol)
   Genes: WP_014187683.1

27. Enoyl-[acyl-carrier-protein] reductase (NADH) (n-C16:0), EC 1.3.1.9
   H+ + NADH + Trans-Hexadec-2-enoyl-[acyl-carrier protein] → NAD+ + Palmitoyl-ACP (n-C16:0ACP)  (cytosol)
   Genes: WP_014186915.1

28. 3-oxoacyl-[acyl-carrier-protein] synthase (n-C18:0), EC 2.3.1.41
   H+ + Malonyl-[acyl-carrier protein] + Palmitoyl-ACP (n-C16:0ACP) → 3-Oxooctadecanoyl-[acyl-carrier protein] + Acyl carrier protein + CO2  (cytosol)
   Genes: WP_014186910.1 or WP_014186916.1

29. 3-oxoacyl-[acyl-carrier-protein] reductase (n-C18:0), EC 1.1.1.100
   3-Oxooctadecanoyl-[acyl-carrier protein] + H+ + NADPH ⇌ (R)-3-Hydroxyoctadecanoyl-[acyl-carrier protein] + NADP+  (cytosol)
   Genes: WP_014184078.1 or WP_014184271.1 or WP_014185376.1 or WP_014186913.1

30. 3-hydroxyacyl-[acyl-carrier-protein] dehydratase (n-C18:0), EC 4.2.1.61
   (R)-3-Hydroxyoctadecanoyl-[acyl-carrier protein] → H2O + Trans-octadec-2-enoyl-[acyl-carrier protein]  (cytosol)
   Genes: WP_014187683.1

31. Enoyl-[acyl-carrier-protein] reductase (NADH) (n-C18:0), EC 1.3.1.9
   H+ + NADH + Trans-octadec-2-enoyl-[acyl-carrier protein] → NAD+ + Octadecanoyl-ACP (n-C18:0ACP)  (cytosol)
   Genes: WP_014186915.1

32. Acyl-[acyl-carrier-protein] synthetase  (n-C14:1), EC 6.2.1.20
   Acyl carrier protein + ATP + Tetradecenoate (n-C14:1) → AMP + Diphosphate + Cis-tetradec-7-enoyl-[acyl-carrier protein] (n-C14:1)  (cytosol)

33. 3-oxoacyl-[acyl-carrier-protein] synthase (n-C16:1), EC 2.3.1.41
   H+ + Malonyl-[acyl-carrier protein] + Cis-tetradec-7-enoyl-[acyl-carrier protein] (n-C14:1) → 3-oxo-cis-palm-9-eoyl-[acyl-carrier protein] + Acyl carrier protein + CO2  (cytosol)
   Genes: WP_014186910.1 or WP_014186916.1

34. 3-oxoacyl-[acyl-carrier-protein] reductase (n-C16:1), EC 1.1.1.100
   3-oxo-cis-palm-9-eoyl-[acyl-carrier protein] + H+ + NADPH → (R)-3-hydroxy-cis-palm-9-eoyl-[acyl-carrier protein] + NADP+  (cytosol)
   Genes: WP_014184078.1 or WP_014184271.1 or WP_014185376.1 or WP_014186913.1

35. 3-hydroxyacyl-[acyl-carrier-protein] dehydratase (n-C16:1), EC 4.2.1.61
   (R)-3-hydroxy-cis-palm-9-eoyl-[acyl-carrier protein] → H2O + Trans-3-cis-9-palmitoleoyl-[acyl-carrier protein]  (cytosol)
   Genes: WP_014187683.1

36. Enoyl-[acyl-carrier-protein] reductase (NADH) (n-C16:1), EC 1.3.1.9
   H+ + NADH + Trans-3-cis-9-palmitoleoyl-[acyl-carrier protein] → Cis-hexadec-9-enoyl-[acyl-carrier protein] (n-C16:1) + NAD+  (cytosol)
   Genes: WP_014186915.1

37. 3-oxoacyl-[acyl-carrier-protein] synthase (n-C18:1), EC 2.3.1.179
   H+ + Cis-hexadec-9-enoyl-[acyl-carrier protein] (n-C16:1) + Malonyl-[acyl-carrier protein] → 3-oxo-cis-vacc-11-enoyl-[acyl-carrier protein] + Acyl carrier protein + CO2  (cytosol)
   Genes: WP_014186910.1 or WP_014186916.1

38. 3-oxoacyl-[acyl-carrier-protein] reductase (n-C18:1), EC 1.1.1.100
   3-oxo-cis-vacc-11-enoyl-[acyl-carrier protein] + H+ + NADPH → (R)-3-hydroxy-cis-vacc-11-enoyl-[acyl-carrier protein] + NADP+  (cytosol)
   Genes: WP_014184078.1 or WP_014184271.1 or WP_014185376.1 or WP_014186913.1

39. 3-hydroxyacyl-[acyl-carrier-protein] dehydratase (n-C18:1), EC 4.2.1.61
   (R)-3-hydroxy-cis-vacc-11-enoyl-[acyl-carrier protein] → H2O + Trans-3-cis-11-vacceoyl-[acyl-carrier protein]  (cytosol)
   Genes: WP_014187683.1

40. Enoyl-[acyl-carrier-protein] reductase (NADH) (n-C18:1), EC 1.3.1.9
   H+ + NADH + Trans-3-cis-11-vacceoyl-[acyl-carrier protein] → NAD+ + Cis-octadec-11-enoyl-[acyl-carrier protein] (n-C18:1)  (cytosol)
   Genes: WP_014186915.1

41. Trans-2-decenoyl-ACP isomerase
   Trans-Dec-2-enoyl-[acyl-carrier protein] ⇌ Cis-dec-3-enoyl-[acyl-carrier protein] (n-C10:1)  (cytosol)

42. 3-oxoacyl-[acyl-carrier-protein] synthase (n-C12:1), EC 2.3.1.41
   Cis-dec-3-enoyl-[acyl-carrier protein] (n-C10:1) + H+ + Malonyl-[acyl-carrier protein] → 3-oxo-cis-dodec-5-enoyl-[acyl-carrier protein] + Acyl carrier protein + CO2  (cytosol)
   Genes: WP_014186910.1 or WP_014186916.1

43. 3-oxoacyl-[acyl-carrier-protein] reductase (n-C12:1), EC 1.1.1.100
   3-oxo-cis-dodec-5-enoyl-[acyl-carrier protein] + H+ + NADPH → (R)-3-hydroxy-cis-dodec-5-enoyl-[acyl-carrier protein] + NADP+  (cytosol)
   Genes: WP_014184078.1 or WP_014184271.1 or WP_014185376.1 or WP_014186913.1

44. 3-hydroxyacyl-[acyl-carrier-protein] dehydratase (n-C12:1), EC 4.2.1.61
   (R)-3-hydroxy-cis-dodec-5-enoyl-[acyl-carrier protein] → H2O + Trans-3-cis-5-dodecenoyl-[acyl-carrier protein]  (cytosol)
   Genes: WP_014187683.1

45. Enoyl-[acyl-carrier-protein] reductase (NADH) (n-C12:1), EC 1.3.1.9
   H+ + NADH + Trans-3-cis-5-dodecenoyl-[acyl-carrier protein] → Cis-dodec-5-enoyl-[acyl-carrier protein] (n-C12:1) + NAD+  (cytosol)
   Genes: WP_014186915.1

46. 3-oxoacyl-[acyl-carrier-protein] synthase (n-C14:1), EC 2.3.1.41
   Cis-dodec-5-enoyl-[acyl-carrier protein] (n-C12:1) + H+ + Malonyl-[acyl-carrier protein] → 3-oxo-cis-myristol-7-eoyl-[acyl-carrier protein] + Acyl carrier protein + CO2  (cytosol)
   Genes: WP_014186910.1 or WP_014186916.1

47. 3-oxoacyl-[acyl-carrier-protein] reductase (n-C14:1), EC 1.1.1.100
   3-oxo-cis-myristol-7-eoyl-[acyl-carrier protein] + H+ + NADPH → (R)-3-hydroxy-cis-myristol-7-eoyl-[acyl-carrier protein] + NADP+  (cytosol)
   Genes: WP_014184078.1 or WP_014184271.1 or WP_014185376.1 or WP_014186913.1

48. 3-hydroxyacyl-[acyl-carrier-protein] dehydratase (n-C14:1), EC 4.2.1.61
   (R)-3-hydroxy-cis-myristol-7-eoyl-[acyl-carrier protein] → H2O + Trans-3-cis-7-myristoleoyl-[acyl-carrier protein]  (cytosol)
   Genes: WP_014187683.1

49. Enoyl-[acyl-carrier-protein] reductase (NADH) (n-C14:1), EC 1.3.1.9
   H+ + NADH + Trans-3-cis-7-myristoleoyl-[acyl-carrier protein] → NAD+ + Cis-tetradec-7-enoyl-[acyl-carrier protein] (n-C14:1)  (cytosol)
   Genes: WP_014186915.1

50. D-alanine-D-alanine ligase (reversible), EC 6.3.2.4
   2 D-Alanine + ATP ⇌ ADP + D-Alanyl-D-alanine + H+ + Phosphate  (cytosol)
   Genes: WP_014185509.1 or WP_014187021.1

51. UDP-N-acetylmuramoyl-L-alanyl-D-glutamyl-meso-2,6-diaminopimeloyl-D-alanyl-D-alanine synthetase, EC 6.3.2.10
   D-Alanyl-D-alanine + ATP + UDP-N-acetylmuramoyl-L-alanyl-D-gamma-glutamyl-meso-2,6-diaminopimelate → ADP + H+ + Phosphate + UDP-N-acetylmuramoyl-L-alanyl-D-glutamyl-meso-2,6-diaminopimeloyl-D-alanyl-D-alanine  (cytosol)
   Genes: WP_014187030.1

52. Phospho-N-acetylmuramoyl-pentapeptide-transferase (meso-2,6-diaminopimelate), EC 2.7.8.13
   Undecaprenyl phosphate + UDP-N-acetylmuramoyl-L-alanyl-D-glutamyl-meso-2,6-diaminopimeloyl-D-alanyl-D-alanine → Undecaprenyl-diphospho-N-acetylmuramoyl-L-alanyl-D-glutamyl-meso-2,6-diaminopimeloyl-D-alanyl-D-alanine + UMP  (cytosol)
   Genes: WP_014187029.1

53. UDP-N-acetylglucosamine-N-acetylmuramyl-(pentapeptide)pyrophosphoryl-undecaprenol N-acetylglucosamine transferase, EC 2.4.1.227
   UDP-N-acetyl-D-glucosamine + Undecaprenyl-diphospho-N-acetylmuramoyl-L-alanyl-D-glutamyl-meso-2,6-diaminopimeloyl-D-alanyl-D-alanine → H+ + Undecaprenyl-diphospho-N-acetylmuramoyl-(N-acetylglucosamine)-L-ala-D-glu-meso-2,6-diaminopimeloyl-D-ala-D-ala + UDP  (cytosol)
   Genes: WP_014185218.1 or WP_042332676.1

54. PBP substrate translocator
   Undecaprenyl-diphospho-N-acetylmuramoyl-(N-acetylglucosamine)-L-ala-D-glu-meso-2,6-diaminopimeloyl-D-ala-D-ala [cytosol] ⇌ Undecaprenyl-diphospho-N-acetylmuramoyl-(N-acetylglucosamine)-L-ala-D-glu-meso-2,6-diaminopimeloyl-D-ala-D-ala [extracellular space]
   Genes: WP_085929343.1

55. Murein polymerizing transglycosylase 2 (three linked units)
   Two linked disacharide pentapeptide murein units (uncrosslinked, middle of chain) + Undecaprenyl-diphospho-N-acetylmuramoyl-(N-acetylglucosamine)-L-ala-D-glu-meso-2,6-diaminopimeloyl-D-ala-D-ala → H+ + Three linked disacharide pentapeptide murein units (uncrosslinked, middle of chain) + Undecaprenyl diphosphate  (extracellular space)
   Genes: WP_014184673.1

56. Murein crosslinking transpeptidase 1A:(A2pm->D-ala) (periplasm)
   Three linked disacharide pentapeptide murein units (uncrosslinked, middle of chain) → 2 D-Alanine + Three disacharide linked murein units (pentapeptide crosslinked tetrapeptide (A2pm->D-ala) tetrapeptide corsslinked tetrapeptide (A2pm->D-ala)) (middle of chain)  (extracellular space)
   Genes: WP_014184673.1

57. Murein D,D-carboxypeptidase (murein5px4px4p) (periplasm), EC 3.4.16.4
   H2O + Three disacharide linked murein units (pentapeptide crosslinked tetrapeptide (A2pm->D-ala) tetrapeptide corsslinked tetrapeptide (A2pm->D-ala)) (middle of chain) → D-Alanine + Three disacharide linked murein units (tetrapeptide crosslinked tetrapeptide (A2pm->D-ala) & tetrapeptide corsslinked tetrapeptide (A2pm->D-ala)) (middle of chain)  (extracellular space)
   Genes: WP_014183565.1 or WP_014186142.1

58. Undecaprenyl-diphosphatase (periplasm)
   H2O + Undecaprenyl diphosphate → H+ + Phosphate + Undecaprenyl phosphate  (extracellular space)
   Genes: WP_014183051.1

59. Murein polymerizing transglycosylase
   2 Undecaprenyl-diphospho-N-acetylmuramoyl-(N-acetylglucosamine)-L-ala-D-glu-meso-2,6-diaminopimeloyl-D-ala-D-ala → 2 H+ + Two linked disacharide pentapeptide murein units (uncrosslinked, middle of chain) + 2 Undecaprenyl diphosphate  (extracellular space)
   Genes: WP_014184673.1

60. Murein crosslinking transpeptidase 1A:(A2pm->D-ala) (periplasm)
   Two linked disacharide pentapeptide murein units (uncrosslinked, middle of chain) → D-Alanine + Two disacharide linked murein units, pentapeptide crosslinked tetrapeptide (A2pm->D-ala) (middle of chain)  (extracellular space)
   Genes: WP_014184673.1

61. Murein D,D-carboxypeptidase (murein5px4p) (periplasm), EC 3.4.16.4
   H2O + Two disacharide linked murein units, pentapeptide crosslinked tetrapeptide (A2pm->D-ala) (middle of chain) → D-Alanine + Two disacharide linked murein units, tetrapeptide corsslinked tetrapeptide (A2pm->D-ala) (middle of chain)  (extracellular space)
   Genes: WP_014183565.1 or WP_014186142.1

62. Murein crosslinking transpeptidase 1B:(A2pm->A2pm) (periplasm)
   Two linked disacharide pentapeptide murein units (uncrosslinked, middle of chain) → D-Alanyl-D-alanine + Two disacharide linked murein units, pentapeptide corsslinked tripeptide (A2pm->A2pm) (middle of chain)  (extracellular space)
   Genes: WP_014184673.1

63. Murein D,D-carboxypeptidase (murein5p5p) (periplasm), EC 3.4.16.4
   H2O + Two linked disacharide pentapeptide murein units (uncrosslinked, middle of chain) → D-Alanine + Two linked disacharide pentapeptide and tetrapeptide murein units (uncrosslinked, middle of chain)  (extracellular space)
   Genes: WP_014183565.1 or WP_014186142.1

64. Murein D,D-carboxypeptidase (murein5p4p) (periplasm), EC 3.4.16.4
   H2O + Two linked disacharide pentapeptide and tetrapeptide murein units (uncrosslinked, middle of chain) → D-Alanine + Two linked disacharide tetrapeptide murein units (uncrosslinked, middle of chain)  (extracellular space)
   Genes: WP_014183565.1 or WP_014186142.1

65. Ethanolamine ammonia-lyase, EC 4.3.1.7
   Ethanolamine → Acetaldehyde + Ammonium  (cytosol)
   Genes: WP_014184349.1 and WP_042332058.1

66. Fatty-acid-CoA ligase (decanoate transport via vectoral Co-A coupling)
   ATP [cytosol] + CoA [cytosol] + Decanoate (n-C10:0) [periplasm] + H+ [periplasm] → AMP [cytosol] + Decanoyl-CoA (n-C10:0CoA) [cytosol] + H+ [cytosol] + Diphosphate [cytosol]
   Genes: WP_014183382.1 or WP_014185297.1 or WP_014185496.1 or WP_014186210.1 or WP_014186211.1 or WP_014186442.1

67. Fatty-acid-CoA ligase (dodecanoate transport via vectoral Co-A coupling)
   ATP [cytosol] + CoA [cytosol] + Dodecanoate (n-C12:0) [periplasm] + H+ [periplasm] → AMP [cytosol] + Dodecanoyl-CoA (n-C12:0CoA) [cytosol] + H+ [cytosol] + Diphosphate [cytosol]
   Genes: WP_014183382.1 or WP_014185297.1 or WP_014185496.1 or WP_014186210.1 or WP_014186211.1 or WP_014186442.1

68. Fatty-acid-CoA ligase (tetradecanoate transport via vectoral Co-A coupling)
   ATP [cytosol] + CoA [cytosol] + H+ [periplasm] + Tetradecanoate (n-C14:0) [periplasm] → AMP [cytosol] + H+ [cytosol] + Diphosphate [cytosol] + Tetradecanoyl-CoA (n-C14:0CoA) [cytosol]
   Genes: WP_014183382.1 or WP_014185297.1 or WP_014185496.1 or WP_014186210.1 or WP_014186211.1 or WP_014186442.1

69. Fatty-acid-CoA thioesterase (tetradecanoate), EC 3.1.2.2
   H2O + Tetradecanoyl-CoA (n-C14:0CoA) → CoA + H+ + Tetradecanoate (n-C14:0)  (cytosol)
   Genes: WP_014185547.1

70. Fatty-acid-CoA ligase (tetradecenoate transport via vectoral Co-A coupling)
   ATP [cytosol] + CoA [cytosol] + H+ [periplasm] + Tetradecenoate (n-C14:1) [periplasm] → AMP [cytosol] + H+ [cytosol] + Diphosphate [cytosol] + Tetradecenoyl-CoA (n-C14:1CoA) [cytosol]
   Genes: WP_014183382.1 or WP_014185297.1 or WP_014185496.1 or WP_014186210.1 or WP_014186211.1 or WP_014186442.1

71. Fatty-acid-CoA ligase (hexadecanoate transport via vectoral Co-A coupling)
   ATP [cytosol] + CoA [cytosol] + H+ [periplasm] + Hexadecanoate (n-C16:0) [periplasm] → AMP [cytosol] + H+ [cytosol] + Palmitoyl-CoA (n-C16:0CoA) [cytosol] + Diphosphate [cytosol]
   Genes: WP_014183382.1 or WP_014185297.1 or WP_014185496.1 or WP_014186210.1 or WP_014186211.1 or WP_014186442.1

72. Fatty-acid-CoA thioesterase (hexadecanoate), EC 3.1.2.22
   H2O + Palmitoyl-CoA (n-C16:0CoA) → CoA + H+ + Hexadecanoate (n-C16:0)  (cytosol)
   Genes: WP_014185547.1

73. Fatty-acid-CoA ligase (hexadecenoate transport via vectoral Co-A coupling)
   ATP [cytosol] + CoA [cytosol] + H+ [periplasm] + Hexadecenoate (n-C16:1) [periplasm] → AMP [cytosol] + H+ [cytosol] + Hexadecenoyl-CoA (n-C16:1CoA) [cytosol] + Diphosphate [cytosol]
   Genes: WP_014183382.1 or WP_014185297.1 or WP_014185496.1 or WP_014186210.1 or WP_014186211.1 or WP_014186442.1

74. Fatty-acid-CoA thioesterase (hexadecenoate)
   H2O + Hexadecenoyl-CoA (n-C16:1CoA) → CoA + H+ + Hexadecenoate (n-C16:1)  (cytosol)
   Genes: WP_014185547.1

75. Fatty-acid-CoA ligase (octadecanoate transport via vectoral Co-A coupling)
   ATP [cytosol] + CoA [cytosol] + H+ [periplasm] + Octadecanoate (n-C18:0) [periplasm] → AMP [cytosol] + H+ [cytosol] + Diphosphate [cytosol] + Stearoyl-CoA (n-C18:0CoA) [cytosol]
   Genes: WP_014183382.1 or WP_014185297.1 or WP_014185496.1 or WP_014186210.1 or WP_014186211.1 or WP_014186442.1

76. Fatty-acid-CoA ligase (octadecenoate transport via vectoral Co-A coupling)
   ATP [cytosol] + CoA [cytosol] + H+ [periplasm] + Octadecenoate (n-C18:1) [periplasm] → AMP [cytosol] + H+ [cytosol] + Octadecenoyl-CoA (n-C18:1CoA) [cytosol] + Diphosphate [cytosol]
   Genes: WP_014183382.1 or WP_014185297.1 or WP_014185496.1 or WP_014186210.1 or WP_014186211.1 or WP_014186442.1

77. Fatty-acid-CoA ligase (hexanoate transport via vectoral Co-A coupling)
   ATP [cytosol] + CoA [cytosol] + H+ [periplasm] + Hexanoate (n-C6:0) [periplasm] → AMP [cytosol] + H+ [cytosol] + Hexanoyl-CoA (n-C6:0CoA) [cytosol] + Diphosphate [cytosol]
   Genes: WP_014183382.1 or WP_014185297.1 or WP_014185496.1 or WP_014186210.1 or WP_014186211.1 or WP_014186442.1

78. Fatty-acid-CoA thioesterase (hexanoate)
   H2O + Hexanoyl-CoA (n-C6:0CoA) → CoA + H+ + Hexanoate (n-C6:0)  (cytosol)

79. Fatty-acid-CoA ligase (octanoate transport via vectoral Co-A coupling)
   ATP [cytosol] + CoA [cytosol] + H+ [periplasm] + Octanoate (n-C8:0) [periplasm] → AMP [cytosol] + H+ [cytosol] + Octanoyl-CoA (n-C8:0CoA) [cytosol] + Diphosphate [cytosol]
   Genes: WP_014183382.1 or WP_014185297.1 or WP_014185496.1 or WP_014186210.1 or WP_014186211.1 or WP_014186442.1

80. Fatty-acid-CoA thioesterase (octanoate)
   H2O + Octanoyl-CoA (n-C8:0CoA) → CoA + H+ + Octanoate (n-C8:0)  (cytosol)

81. Glucosamine-1-phosphate N-acetyltransferase, EC 2.3.1.157
   Acetyl-CoA + D-Glucosamine 1-phosphate → N-Acetyl-D-glucosamine 1-phosphate + CoA + H+  (cytosol)
   Genes: WP_014182645.1

82. UDP-N-acetylglucosamine diphosphorylase, EC 2.7.7.23
   N-Acetyl-D-glucosamine 1-phosphate + H+ + UTP → Diphosphate + UDP-N-acetyl-D-glucosamine  (cytosol)
   Genes: WP_014182645.1

83. UDP-N-acetylglucosamine 1-carboxyvinyltransferase, EC 2.5.1.7
   Phosphoenolpyruvate + UDP-N-acetyl-D-glucosamine → Phosphate + UDP-N-acetyl-3-O-(1-carboxyvinyl)-D-glucosamine  (cytosol)
   Genes: WP_014187022.1 or WP_014187692.1

84. UDP-N-acetylenolpyruvoylglucosamine reductase, EC 1.3.1.98
   H+ + NADPH + UDP-N-acetyl-3-O-(1-carboxyvinyl)-D-glucosamine → NADP+ + UDP-N-acetylmuramate  (cytosol)
   Genes: WP_042332673.1

85. UDP-N-acetylmuramoyl-L-alanine synthetase, EC 6.3.2.8
   L-Alanine + ATP + UDP-N-acetylmuramate → ADP + H+ + Phosphate + UDP-N-acetylmuramoyl-L-alanine  (cytosol)
   Genes: WP_042331790.1

86. UDP-N-acetylmuramoyl-L-alanyl-D-glutamate synthetase, EC 6.3.2.9
   ATP + D-Glutamate + UDP-N-acetylmuramoyl-L-alanine → ADP + H+ + Phosphate + UDP-N-acetylmuramoyl-L-alanyl-D-glutamate  (cytosol)
   Genes: WP_014187027.1

87. UDP-N-acetylmuramoyl-L-alanyl-D-glutamyl-meso-2,6-diaminopimelate synthetase, EC 6.3.2.13
   Meso-2,6-Diaminoheptanedioate + ATP + UDP-N-acetylmuramoyl-L-alanyl-D-glutamate → ADP + H+ + Phosphate + UDP-N-acetylmuramoyl-L-alanyl-D-gamma-glutamyl-meso-2,6-diaminopimelate  (cytosol)
   Genes: WP_014187031.1 or WP_042331843.1

88. Alpha-D-glucose cytidylyltransferase, EC 2.7.7.33
   CTP + D-Glucose 1-phosphate + H+ ⇌ Diphosphate + CDP-glucose  (cytosol)

89. CDP glucose 4 6 dehydratase, EC 4.2.1.45
   CDP-glucose → H2O + CDP-4-dehydro-6-deoxy-D-glucose  (cytosol)

90. CDP 4 dehydro 6 deoxyglucose reductase
   H+ + NADH + CDP-4-dehydro-6-deoxy-D-glucose → H2O + NAD+ + CDP-4-dehydro-3-6-dideoxy-D-glucose  (cytosol)

91. CDP abequose synthase
   H+ + NADH + CDP-4-dehydro-3-6-dideoxy-D-glucose → NAD+ + CDP-abequose  (cytosol)

92. Abequosyl transferase
   CDP-abequose + Undecaprenyl diphosphate galactose-rhamnose-mannose → CDP + H+ + Undecaprenyl diphosphate galactose-rhamnose-mannose-abequose  (cytosol)

93. O-antigen Acetyl-Transferase
   Acetyl-CoA + Undecaprenyl diphosphate galactose-rhamnose-mannose-abequose → CoA + Undecaprenyl diphosphate galactose-rhamnose-mannose-abequose-acetyl  (cytosol)

94. Glucose-1-phosphate thymidylyltransferase, EC 2.7.7.24
   DTTP + D-Glucose 1-phosphate + H+ → DTDPglucose + Diphosphate  (cytosol)
   Genes: WP_014187317.1 or WP_014187322.1

95. DTDPglucose 4,6-dehydratase, EC 4.2.1.46
   DTDPglucose → DTDP-4-dehydro-6-deoxy-D-glucose + H2O  (cytosol)
   Genes: WP_014187108.1 or WP_014187115.1 or WP_014187316.1 or WP_014187321.1

96. DTDP-4-dehydrorhamnose 3,5-epimerase, EC 5.1.3.13
   DTDP-4-dehydro-6-deoxy-D-glucose → DTDP-4-dehydro-6-deoxy-L-mannose  (cytosol)

97. DTDP-4-dehydrorhamnose reductase, EC 1.1.1.133
   DTDP-4-dehydro-6-deoxy-L-mannose + H+ + NADPH → DTDP-L-rhamnose + NADP+  (cytosol)

98. Rhamnosyl transferase
   DTDP-L-rhamnose + Undecaprenyl diphosphate galactose → DTDP + H+ + Undecaprenyl diphosphate galactose-rhamnose  (cytosol)

99. Mannosyl transferase
   GDP-D-mannose + Undecaprenyl diphosphate galactose-rhamnose → GDP + H+ + Undecaprenyl diphosphate galactose-rhamnose-mannose  (cytosol)

100. UTP-glucose-1-phosphate uridylyltransferase (irreversible), EC 2.7.7.9
   D-Glucose 1-phosphate + H+ + UTP → Diphosphate + UDPglucose  (cytosol)
   Genes: WP_014185891.1 or WP_014187303.1 or WP_014187524.1

101. UDPglucose 6-dehydrogenase, EC 1.1.1.22
   H2O + 2 NAD+ + UDPglucose → 3 H+ + 2 NADH + UDP-D-glucuronate  (cytosol)
   Genes: WP_014187518.1 or WP_042332083.1

102. GDP-mannose mannosyl hydrolase
   GDP-D-mannose + H2O → GDP + H+ + D-Mannose  (cytosol)

103. Glutamine-fructose-6-phosphate transaminase, EC 2.6.1.16
   D-Fructose 6-phosphate + L-Glutamine → D-Glucosamine 6-phosphate + L-Glutamate  (cytosol)
   Genes: WP_014182903.1

104. Phosphoglucosamine mutase, EC 5.4.2.10
   D-Glucosamine 1-phosphate ⇌ D-Glucosamine 6-phosphate  (cytosol)
   Genes: WP_014182902.1

105. Glutamate racemase, EC 5.1.1.3
   D-Glutamate ⇌ L-Glutamate  (cytosol)
   Genes: WP_014187463.1

106. Murein D,D-carboxypeptidase (murein5p3p) (periplasm), EC 3.4.16.4
   H2O + Two linked disacharide pentapeptide and tripeptide murein units (uncrosslinked, middle of chain) → D-Alanine + Two linked disacharide tetrapeptide and tripeptide murein units (uncrosslinked, middle of chain)  (extracellular space)
   Genes: WP_014183565.1 or WP_014186142.1

107. Undecaprenyl-diphosphatase
   H2O + Undecaprenyl diphosphate → H+ + Phosphate + Undecaprenyl phosphate  (cytosol)
   Genes: WP_014183051.1 or WP_014184066.1 or WP_042331230.1

108. Undecaprenol-phosphate galactosephosphotransferase
   2 H+ + Undecaprenyl phosphate + UDPgalactose → UMP + Undecaprenyl diphosphate galactose  (cytosol)

Genes: WP_014187683.1, WP_014184078.1, WP_014184271.1, WP_014185376.1, WP_014186913.1, WP_014186910.1, WP_014186916.1, WP_014185509.1, WP_014187021.1, WP_014186915.1, WP_014184349.1, WP_042332058.1, WP_014185547.1, WP_014183382.1, WP_014185297.1, WP_014185496.1, WP_014186210.1, WP_014186211.1, WP_014186442.1, WP_014182645.1, WP_014187317.1, WP_014187322.1, WP_014185891.1, WP_014187303.1, WP_014187524.1, WP_014182903.1, WP_014187463.1, WP_014184673.1, WP_014183565.1, WP_014186142.1, WP_014187029.1, WP_014182902.1, WP_014187108.1, WP_014187115.1, WP_014187316.1, WP_014187321.1, WP_014187031.1, WP_042331843.1, WP_085929343.1, WP_014187022.1, WP_014187692.1, WP_014185218.1, WP_042332676.1, WP_014187027.1, WP_042331790.1, WP_042332673.1, WP_014183051.1, WP_014184066.1, WP_042331230.1, WP_014187518.1, WP_042332083.1, WP_014187030.1